NAD(+) biosynthesis in Dissulfurispira thermophila

Class: Cofactor biosynthesis. Proteins placed by automatic annotation (unreviewed entries).

Sub-pathway: iminoaspartate from L-aspartate (oxidase route)
Step 1 of 1: L-aspartate oxidase (EC 1.4.3.16). Genes: nadB (JZK55_03030, A0A7G1GZS3)
  L-aspartate + O2 = iminosuccinate + H2O2 [RHEA:25876]

Sub-pathway: nicotinate D-ribonucleotide from nicotinate
Step 1 of 1: nicotinate phosphoribosyltransferase (EC 6.3.4.21). Genes: JZK55_12740 (A0A7G1H2D5)
  5-phospho-alpha-D-ribose 1-diphosphate + nicotinate + ATP + H2O = nicotinate beta-D-ribonucleotide + ADP + phosphate + diphosphate [RHEA:36163]

Sub-pathway: quinolinate from iminoaspartate
Step 1 of 1: quinolinate synthase (EC 2.5.1.72). Genes: nadA (JZK55_10380, A0A7G1H2F3)
  iminosuccinate + dihydroxyacetone phosphate = quinolinate + phosphate + 2 H2O + H(+) [RHEA:25888]

Sub-pathway: nicotinate D-ribonucleotide from quinolinate
Step 1 of 1: nicotinate-nucleotide diphosphorylase (carboxylating) (EC 2.4.2.19). Genes: nadC (JZK55_13200, A0A7G1H1B1)
  nicotinate beta-D-ribonucleotide + CO2 + diphosphate = quinolinate + 5-phospho-alpha-D-ribose 1-diphosphate + 2 H(+) [RHEA:12733]

Sub-pathway: deamido-NAD(+) from nicotinate D-ribonucleotide
Step 1 of 1: nicotinate-nucleotide adenylyltransferase (EC 2.7.7.18). Genes: nadD (JZK55_20100, A0A7G1H320)
  nicotinate beta-D-ribonucleotide + ATP + H(+) = deamido-NAD(+) + diphosphate [RHEA:22860]

Sub-pathway: NAD(+) from deamido-NAD(+) (L-Gln route)
Step 1 of 1: NAD(+) synthase (glutamine-hydrolyzing) (EC 6.3.5.1). Genes: nadE (JZK55_15480, A0A7G1H3V1)
  deamido-NAD(+) + L-glutamine + ATP + H2O = L-glutamate + AMP + diphosphate + NAD(+) + H(+) [RHEA:24384]
